A KEGG organism pathway
Organism: Conger conger (European conger) (Eukaryotes > Animals > Fishes > other Teleostei)
Projected from a reference pathway through KEGG orthologs, so not all of it need apply to this organism.

Interactions and regulation (reference wiring, genes placed by orthology)
- fjx1 inhibits dchs1a/dchs2/dchs1b.
- dchs1a/dchs2/dchs1b binds fat4.
- csnk1e/133113885 [CSNK1E] activates fat4 by phosphorylation.
- lix1l activates fat4.
- llgl2/llgl1 inhibits prkci/133127294 [PRKCI].
- prkci/133127294 [PRKCI] indirectly activates rassf4a/133105588 [RASSF2_4]/133140459 [RASSF2_4].
- rassf4a/133105588 [RASSF2_4]/133140459 [RASSF2_4] inhibits 133109309 [STK3]/133136788 [STK3].
- 133109309 [STK3]/133136788 [STK3] activates lats2/lats1 and 133140553 [MOB1] by phosphorylation.
- lats2/lats1 inhibits 133133658 [YAP1] by phosphorylation.
- 133113998 [ACTB_G1]/133114977 [ACTB_G1] indirectly inhibits lats2/lats1.
- rerea/133138664 [RERE] binds fat4.
- fjx1 activates fat4.
- tp63/133128510 [TP63] activates 133109309 [STK3]/133136788 [STK3].
- mapk8b group (mapk8b, mapk8a, mapk10, 133123866 [JNK], 133132199 [JNK]) indirectly inhibits lats2/lats1.
- nf2b/nf2a binds wwc1.
- nf2b/nf2a activates sav1.
- wwc1 activates sav1.
- The complex of 133133658 [YAP1] + tead3a induces expression of ccne1/ccne2, 133137590 [MYC], wwc1, fjx1 and wnt1.
- limd1a group (limd1a, wtip, ajuba, 133130981 [AJUBA]) inhibits sav1 and lats2/lats1.
- llgl2/llgl1 indirectly inhibits 133133658 [YAP1].
- 133133658 [YAP1] induces expression of 133137590 [MYC].

Genes
- wnt1 (133139495): wingless-type MMTV integration site family, member 1 [K03209]
- 133107738: serine/threonine-protein phosphatase 2A 65 kDa regulatory subunit A beta isoform [K03456]
- ppp2r1ba (133133759): (RefSeq) protein phosphatase 2, regulatory subunit A, beta a [K03456]
- pard3aa (133126303): partitioning defective protein 3 [K04237]
- 133136593: partitioning defective protein 3 [K04237]
- ppp2r2d (133116233): (RefSeq) serine/threonine-protein phosphatase 2A 55 kDa regulatory subunit B delta isoform [K04354]
- 133117890: serine/threonine-protein phosphatase 2A 55 kDa regulatory subunit B delta isoform-like [K04354]
- 133124187: serine/threonine-protein phosphatase 2A 55 kDa regulatory subunit B beta isoform isoform X1 [K04354]
- 133130395: serine/threonine-protein phosphatase 2A 55 kDa regulatory subunit B gamma isoform-like isoform X1 [K04354]
- 133132571: serine/threonine-protein phosphatase 2A 55 kDa regulatory subunit B beta isoform-like isoform X1 [K04354]
- 133135231: serine/threonine-protein phosphatase 2A 55 kDa regulatory subunit B beta isoform isoform X1 [K04354]
- ppp2r2aa (133140325): (RefSeq) serine/threonine-protein phosphatase 2A 55 kDa regulatory subunit B alpha isoform [K04354]
- 133141647: serine/threonine-protein phosphatase 2A 55 kDa regulatory subunit B alpha isoform-like isoform X1 [K04354]
- 133137590: transcriptional regulator Myc-B-like [K04377]
- 133123905: serine/threonine-protein phosphatase 2A catalytic subunit alpha isoform [K04382; EC 3.1.3.16]
- ppp2cab (133132823): (RefSeq) serine/threonine-protein phosphatase 2A catalytic subunit alpha isoform [K04382; EC 3.1.3.16]
- 133140239: serine/threonine-protein phosphatase 2A catalytic subunit beta isoform-like [K04382; EC 3.1.3.16]
- ppp2cb (133141690): (RefSeq) serine/threonine-protein phosphatase 2A catalytic subunit beta isoform [K04382; EC 3.1.3.16]
- 133109309: serine/threonine-protein kinase 3 [K04412]
- 133136788: serine/threonine-protein kinase 3-like isoform X1 [K04412]
- mapk8b (133114336): (RefSeq) mitogen-activated protein kinase 8 isoform X1 [K04440; EC 2.7.11.24]
- mapk8a (133118508): (RefSeq) mitogen-activated protein kinase 8 isoform X1 [K04440; EC 2.7.11.24]
- 133123866: LOW QUALITY PROTEIN: mitogen-activated protein kinase 9-like [K04440; EC 2.7.11.24]
- 133132199: mitogen-activated protein kinase 9-like isoform X1 [K04440; EC 2.7.11.24]
- mapk10 (133141704): (RefSeq) mitogen-activated protein kinase 10 isoform X1 [K04440; EC 2.7.11.24]
- 133130526: mothers against decapentaplegic homolog 1 isoform X1 [K04676]
- rerea (133109938): arginine-glutamic acid dipeptide repeats protein [K05628]
- 133138664: arginine-glutamic acid dipeptide repeats protein [K05628]
- 133113998: actin, cytoplasmic 1 [K05692]
- 133114977: actin, cytoplasmic 1-like [K05692]
- 133127294: protein kinase C iota type isoform X1 [K06069; EC 2.7.11.13]
- prkci (133129789): (RefSeq) protein kinase C iota type [K06069; EC 2.7.11.13]
- pals1a (133127408): MAGUK p55 subfamily member 5 [K06091]
- 133109764: partitioning defective 6 homolog beta-like isoform X1 [K06093]
- pard6a (133131352): (RefSeq) partitioning defective 6 homolog alpha isoform X1 [K06093]
- 133134338: partitioning defective 6 homolog gamma-like [K06093]
- pard6gb (133136912): (RefSeq) par-6 family cell polarity regulator gamma b [K06093]
- pard6b (133139082): (RefSeq) partitioning defective 6 homolog beta [K06093]
- llgl2 (133122133): lethal(2) giant larvae protein [K06094]
- llgl1 (133122583): lethal(2) giant larvae protein [K06094]
- ccne1 (133111708): (RefSeq) G1/S-specific cyclin-E1 [K06626]
- ccne2 (133137265): (RefSeq) G1/S-specific cyclin-E2 [K06626]
- ywhae1 (133132402): 14-3-3 protein epsilon [K06630]
- 133140553: MOB kinase activator 1B [K06685]
- lats2 (133116941): (RefSeq) serine/threonine-protein kinase LATS2 [K08791; EC 2.7.11.1]
- lats1 (133128395): (RefSeq) serine/threonine-protein kinase LATS1 [K08791; EC 2.7.11.1]
- 133113885: casein kinase I-like [K08960; EC 2.7.11.1]
- csnk1e (133121479): (RefSeq) casein kinase I [K08960; EC 2.7.11.1]
- tead3a (133138374): transcriptional enhancer factor TEF-5 isoform X1 [K09448]
- 133105588: Ras association domain-containing protein 2/4 [K09851]
- rassf4a (133117925): Ras association domain-containing protein 2/4 [K09851]
- 133140459: Ras association domain-containing protein 2/4 [K09851]
- tp63 (133126351): tumor protein p63 [K10149]
- 133128510: tumor protein p63 [K10149]
- dlg1a (133127381): (RefSeq) disks large homolog 1 isoform X1 [K12076]
- dlg1b (133128470): (RefSeq) discs large homolog 1-like protein isoform X1 [K12076]
- scrib (133125815): protein scribble [K16175]
- 133136212: protein scribble [K16175]
- dchs1a (133107824): protocadherin-16/23 [K16507]
- dchs2 (133131532): protocadherin-16/23 [K16507]
- dchs1b (133133368): protocadherin-16/23 [K16507]
- fat4 (133135874): protocadherin Fat 4 isoform X1 [K16669]
- lix1l (133137056): LIX1-like protein [K16673]
- fjx1 (133111140): four-jointed box protein 1 [K16674]
- 133105689: palmitoyltransferase ZDHHC14/18 [K16675; EC 2.3.1.225]
- zdhhc14 (133128649): palmitoyltransferase ZDHHC14/18 [K16675; EC 2.3.1.225]
- zdhhc18b (133137132): palmitoyltransferase ZDHHC14/18 [K16675; EC 2.3.1.225]
- lpp (133127757): lipoma-prefererred partner [K16676]
- 133128600: lipoma-prefererred partner [K16676]
- limd1a (133107882): (RefSeq) Wilms tumor protein 1-interacting protein [K16682]
- wtip (133111655): (RefSeq) Wilms tumor protein 1-interacting protein homolog [K16682]
- 133130981: Wilms tumor protein 1-interacting protein homolog [K16682]
- ajuba (133135286): (RefSeq) LIM domain-containing protein ajuba [K16682]
- nf2b (133132417): merlin [K16684]
- nf2a (133140350): merlin [K16684]
- wwc1 (133132860): protein KIBRA [K16685]
- sav1 (133135044): scaffold protein salvador [K16686]
- 133133658: transcriptional coactivator YAP1-like isoform X1 [K16687]
- dlg5a (133121885): discs large protein 5 [K24050]

Name of this pathway: Hippo signaling pathway - fly - Conger conger (European conger)
KEGG pathway ccog04391
Class: Environmental Information Processing > Signal transduction

Hippo signaling is an evolutionarily conserved signaling pathway that controls organ size during development from flies to humans. The core of the drosophila pathway is a kinase cascade consisting of four proteins including Hippo, Salvador, Warts and Mats. Upon activation by stimuli such as high cell density in cell culture, the Hippo pathway kinase cascade phosphorylates and inhibits the transcriptional co-activator Yorkie, thereby promoting cell apoptosis and restricting organ size overgrowth. When the Hippo pathway is inactivated, Yorkie translocates into the nucleus to bind to transcriptional factors to promote cell growth and proliferation.
